Cysteine and methionine metabolism - Dorea longicatena
KEGG pathway dlo00270
Organism: Dorea longicatena (Prokaryotes > Bacteria > Clostridia > Dorea)
Projected from a reference pathway through KEGG orthologs, so not all of it need apply to this organism.
Class: Metabolism > Amino acid metabolism

[Methionine biosynthesis, aspartate => homoserine => methionine (module M00017, complete in this genome)]
Step 1: L-Aspartate => 4-Phospho-L-aspartate. ATP + L-Aspartate <=> ADP + 4-Phospho-L-aspartate (R00480, EC 2.7.2.4). Catalysed by aspartate kinase: K5I24_01410, K5I24_04295.
Step 2: 4-Phospho-L-aspartate => L-Aspartate 4-semialdehyde. L-Aspartate 4-semialdehyde + Orthophosphate + NADP+ <=> 4-Phospho-L-aspartate + NADPH + H+ (R02291, EC 1.2.1.11). Catalysed by aspartate-semialdehyde dehydrogenase: asd (K5I24_00470).
Step 3: L-Aspartate 4-semialdehyde <=> L-Homoserine. L-Homoserine + NAD+ <=> L-Aspartate 4-semialdehyde + NADH + H+ (R01773, EC 1.1.1.3). Catalysed by homoserine dehydrogenase: K5I24_03315, K5I24_04300. Alternatively: L-Homoserine + NADP+ <=> L-Aspartate 4-semialdehyde + NADPH + H+ (R01775, EC 1.1.1.3). Catalysed by homoserine dehydrogenase: K5I24_03315, K5I24_04300.
Step 4: L-Homoserine <=> O-Succinyl-L-homoserine. Succinyl-CoA + L-Homoserine <=> CoA + O-Succinyl-L-homoserine (R01777, EC 2.3.1.46). Catalysed by homoserine O-succinyltransferase/O-acetyltransferase: metA (K5I24_00200).
Step 5: O-Succinyl-L-homoserine => L-Cystathionine. O-Succinyl-L-homoserine + L-Cysteine <=> L-Cystathionine + Succinate (R03260, EC 2.5.1.48). Catalysed by cystathionine gamma-synthase: K5I24_13780.
Step 6: From the product of step 3: L-Homoserine => O-Phospho-L-homoserine. Reaction R01771. No gene is listed for this step.
Step 7: O-Phospho-L-homoserine => L-Cystathionine. Reaction R13363. No gene is listed for this step.
Step 8: L-Cystathionine => L-Homocysteine. L-Cystathionine + H2O <=> L-Homocysteine + Ammonia + Pyruvate (R01286, EC 4.4.1.13). Catalysed by cysteine-S-conjugate beta-lyase: K5I24_06445, K5I24_13785, K5I24_14615.
Step 9: L-Homocysteine => L-Methionine. 5-Methyltetrahydrofolate + L-Homocysteine <=> Tetrahydrofolate + L-Methionine (R00946, EC 2.1.1.13). Catalysed by 5-methyltetrahydrofolate--homocysteine methyltransferase: K5I24_01130.

[Cysteine biosynthesis, serine => cysteine (module M00021, complete in this genome)]
Step 1: L-Serine <=> O-Acetyl-L-serine. L-Serine + Acetyl-CoA <=> O-Acetyl-L-serine + CoA (R00586, EC 2.3.1.30). Catalysed by serine O-acetyltransferase: cysE (K5I24_00070).
Step 2: O-Acetyl-L-serine + Hydrogen sulfide => L-Cysteine. O-Acetyl-L-serine + Hydrogen sulfide <=> L-Cysteine + Acetate (R00897, EC 2.5.1.47). Catalysed by cysteine synthase: cysK (K5I24_13760).

[Cysteine biosynthesis, methionine => cysteine (module M00609, partly present)]
Step 1: L-Methionine => S-Adenosyl-L-methionine. Orthophosphate + Diphosphate + S-Adenosyl-L-methionine <=> ATP + L-Methionine + H2O (R00177, EC 2.5.1.6). Catalysed by S-adenosylmethionine synthetase: metK (K5I24_05705), metK (K5I24_11135).
Step 2: S-Adenosyl-L-methionine => S-Adenosyl-L-homocysteine. Reaction R10404. No gene is listed for this step.
Step 3: S-Adenosyl-L-homocysteine => S-Ribosyl-L-homocysteine. S-Adenosyl-L-homocysteine + H2O <=> S-Ribosyl-L-homocysteine + Adenine (R00194, EC 3.2.2.9). Catalysed by adenosylhomocysteine nucleosidase: K5I24_10575.
Step 4: S-Ribosyl-L-homocysteine => L-Homocysteine. S-Ribosyl-L-homocysteine <=> (S)-4,5-Dihydroxypentane-2,3-dione + L-Homocysteine (R01291, EC 4.4.1.21). Catalysed by S-ribosylhomocysteine lyase: K5I24_00260.
Step 5: L-Homocysteine => L-Cystathionine. Reaction R10305. No gene is listed for this step.
Step 6: L-Cystathionine <=> L-Cysteine. Reaction R01001. No gene is listed for this step.

[Further reactions]
5'-Methylthioadenosine => 5-Methylthio-D-ribose. 5'-Methylthioadenosine + H2O <=> Adenine + 5-Methylthio-D-ribose (R01401, EC 3.2.2.9). Catalysed by adenosylhomocysteine nucleosidase: K5I24_10575.
5'-Methylthioadenosine => S-Methyl-5-thio-D-ribose 1-phosphate. 5'-Methylthioadenosine + Orthophosphate <=> Adenine + S-Methyl-5-thio-D-ribose 1-phosphate (R01402, EC 2.4.2.28). Catalysed by purine-nucleoside/S-methyl-5'-thioadenosine phosphorylase / adenosine deaminase: pgeF (K5I24_00425).
S-Adenosyl-L-methionine => S-Adenosyl-L-homocysteine. S-Adenosyl-L-methionine + DNA cytosine <=> S-Adenosyl-L-homocysteine + 5-Methylcytosine in DNA (R04858, EC 2.1.1.37). Catalysed by DNA (cytosine-5)-methyltransferase 1: dcm (K5I24_05725), dcm (K5I24_07845).
Methanethiol => L-Methionine. O-Acetyl-L-homoserine + Methanethiol <=> L-Methionine + Acetate (R00651, EC 2.5.1.49). Catalysed by O-acetylhomoserine (thiol)-lyase: K5I24_11820, K5I24_13765.
L-Homoserine => O-Acetyl-L-homoserine. Acetyl-CoA + L-Homoserine <=> CoA + O-Acetyl-L-homoserine (R01776, EC 2.3.1.31). Catalysed by homoserine O-succinyltransferase/O-acetyltransferase: metA.
O-Acetyl-L-homoserine => L-Homocysteine. O-Acetyl-L-homoserine + Hydrogen sulfide <=> L-Homocysteine + Acetate (R01287, EC 2.5.1.49). Catalysed by O-acetylhomoserine (thiol)-lyase: K5I24_11820, K5I24_13765.
O-Acetyl-L-homoserine => L-Homocysteine. O-Acetyl-L-homoserine + Thiosulfate + Thioredoxin + H+ <=> L-Homocysteine + Sulfite + Thioredoxin disulfide + Acetate (R02026). Catalysed by cystathionine gamma-synthase: K5I24_13780; O-acetylhomoserine (thiol)-lyase: K5I24_11820, K5I24_13765.
O-Acetyl-L-homoserine => L-Cystathionine. O-Acetyl-L-homoserine + L-Cysteine <=> L-Cystathionine + Acetate (R03217, EC 2.5.1.48). Catalysed by cystathionine gamma-synthase: K5I24_13780.
O-Succinyl-L-homoserine => 2-Oxobutanoate. O-Succinyl-L-homoserine + H2O <=> 2-Oxobutanoate + Succinate + Ammonia (R00999, EC 2.5.1.48). Catalysed by cystathionine gamma-synthase: K5I24_13780.
2-Oxobutanoate <=> (S)-2-Aminobutanoate. (S)-2-Aminobutanoate + 2-Oxoglutarate <=> 2-Oxobutanoate + L-Glutamate (R10991, EC 2.6.1.42). Catalysed by branched-chain amino acid aminotransferase: K5I24_03265.
O-Succinyl-L-homoserine => L-Homocysteine. O-Succinyl-L-homoserine + Hydrogen sulfide <=> L-Homocysteine + Succinate (R01288, EC 2.5.1.48). Catalysed by cystathionine gamma-synthase: K5I24_13780.
L-Cysteine <=> Pyruvate. L-Cysteine + H2O <=> Hydrogen sulfide + Pyruvate + Ammonia (R00782, EC 4.4.1.13). Catalysed by cysteine-S-conjugate beta-lyase: K5I24_06445, K5I24_13785, K5I24_14615.
3-Sulfino-L-alanine => 3-Sulfinylpyruvate. 3-Sulfino-L-alanine + 2-Oxoglutarate <=> 3-Sulfinylpyruvate + L-Glutamate (R02619, EC 2.6.1.1). Catalysed by aspartate aminotransferase: K5I24_16240.
L-Cysteine <=> Mercaptopyruvate. L-Cysteine + 2-Oxoglutarate <=> Mercaptopyruvate + Glutamate (R00896, EC 2.6.1.1). Catalysed by aspartate aminotransferase: K5I24_16240.
L-Cysteate <=> 3-Sulfopyruvate. L-Cysteate + 2-Oxoglutarate <=> 3-Sulfopyruvate + L-Glutamate (R02433, EC 2.6.1.1). Catalysed by aspartate aminotransferase: K5I24_16240.
L-Cystine => Thiocysteine. L-Cystine + H2O <=> Pyruvate + Ammonia + Thiocysteine (R02408, EC 4.4.1.13). Catalysed by cysteine-S-conjugate beta-lyase: K5I24_06445, K5I24_13785, K5I24_14615.
L-Serine => Dehydroalanine. L-Serine <=> Dehydroalanine + H2O (R00590, EC 4.3.1.17). Catalysed by L-serine dehydratase: sdaAB (K5I24_12350), sdaAA (K5I24_12355), K5I24_13700.
O-Phospho-L-serine <=> 3-Phosphonooxypyruvate. O-Phospho-L-serine + 2-Oxoglutarate <=> 3-Phosphonooxypyruvate + L-Glutamate (R04173, EC 2.6.1.52). Catalysed by phosphoserine aminotransferase: serC (K5I24_02275).
3-Phosphonooxypyruvate <=> 3-Phospho-D-glycerate. 3-Phospho-D-glycerate + NAD+ <=> 3-Phosphonooxypyruvate + NADH + H+ (R01513, EC 1.1.1.95). Catalysed by D-3-phosphoglycerate dehydrogenase / 2-oxoglutarate reductase: K5I24_02270.
O-Phospho-L-serine => L-Cysteine. O-Phospho-L-serine + Hydrogen sulfide <=> L-Cysteine + Orthophosphate (R07274, EC 2.5.1.47). Catalysed by cysteine synthase: cysK.

[Modules complete in this genome]
Cysteine biosynthesis, serine => cysteine (M00021)
Methionine biosynthesis, aspartate => homoserine => methionine (M00017)
